Pseudomonas sichuanensis B21-027
================================

Carbohydrate-active enzymes of this genome, by CAZy family (locus or protein name [GenBank protein]).
Taxonomy ID: 2213015
Lineage: cellular organisms; Bacteria; Pseudomonadati; Pseudomonadota; Gammaproteobacteria; Pseudomonadales; Pseudomonadaceae; Pseudomonas
Glycoside Hydrolases (GH) in 32 proteins; GlycosylTransferases (GT) in 42 proteins; Polysaccharide Lyases (PL) in 1 proteins; Carbohydrate Esterases (CE) in 2 proteins; Carbohydrate-Binding Modules (CBM) in 8 proteins

GH3
  LOY51_05370 (BglX) [UVL90328.1]
  LOY51_09055 (NagZ) [UVL91896.1]
GH5
  LOY51_06725 [UVL90584.1]
GH13
  LOY51_10190 (TreS) [UVL91214.1]
  LOY51_10225 [UVL91221.1]
  LOY51_10185 [UVL91213.1]
GH13+CBM20
  LOY51_11945 [UVL91544.1]
GH15
  LOY51_10260 [UVL91228.1]
GH17
  LOY51_20275 [UVL88092.1]
GH17+GT2
  LOY51_20985 [UVL88219.1]
GH19
  LOY51_20660 [UVL88158.1]
GH23
  LOY51_09860 [UVL91155.1]
  LOY51_08985 [UVL90994.1]
  LOY51_21240 (MltF) [UVL88269.1]
  LOY51_14265 [UVL86973.1]
GH23+CBM50+CBM50
  LOY51_18530 [UVL87765.1]
GH50
  LOY51_06125 [UVL90472.1]
GH73
  LOY51_19480 (FlgJ) [UVL87948.1]
GH77
  LOY51_10230 (MalQ) [UVL91222.1]
GH102
  LOY51_24655 [UVL88906.1]
GH103
  LOY51_03370 [UVL89961.1]
  LOY51_03335 (MltB) [UVL89955.1]
GH148
  LOY51_12545 [UVL91660.1]
GH186
  LOY51_24930 [UVL92007.1]
GHnc
  LOY51_15070 [UVL87122.1]
  LOY51_08030 (MltG) [UVL90827.1]
  LOY51_03340 [UVL89956.1]
GT2
  LOY51_12600 [UVL91671.1]
  LOY51_04700 (Alg8) [UVL90205.1]
  LOY51_12575 [UVL91666.1]
  LOY51_12585 [UVL91668.1]
  LOY51_24925 (MdoH) [UVL88956.1]
  LOY51_15525 [UVL87208.1]
  LOY51_25190 [UVL89006.1]
  LOY51_14660 [UVL87050.1]
  LOY51_25360 [UVL89039.1]
GT2+GT2+GT2+GT4
  LOY51_19360 [UVL87926.1]
GT4
  LOY51_12590 [UVL91669.1]
  LOY51_08945 [UVL90988.1]
  LOY51_07460 [UVL90722.1]
  LOY51_12595 [UVL91670.1]
  LOY51_01950 [UVL89698.1]
  LOY51_07455 [UVL90721.1]
  LOY51_22155 [UVL88438.1]
  LOY51_24470 [UVL88872.1]
  LOY51_24490 [UVL88876.1]
  LOY51_22645 [UVL88532.1]
GT5
  LOY51_10240 (GlgA) [UVL91224.1]
GT9
  LOY51_01945 (WaaC) [UVL89697.1]
  LOY51_01940 (WaaF) [UVL89696.1]
GT19
  LOY51_20860 (LpxB) [UVL88194.1]
GT26
  LOY51_12605 [UVL91672.1]
GT28
  LOY51_04970 (MurG) [UVL90249.1]
GT30
  LOY51_24420 (WaaA) [UVL88862.1]
GT35
  LOY51_25015 [UVL88972.1]
GT51
  LOY51_03995 (MrcB) [UVL90078.1]
  LOY51_23790 (PbpC) [UVL88740.1]
  LOY51_25495 (MtgA) [UVL89066.1]
  LOY51_25320 [UVL89031.1]
GT84+GH189+GH94
  LOY51_00695 [UVL89460.1]
GT104
  LOY51_07750 (EarP) [UVL90778.1]
GT119
  LOY51_03330 (RodA) [UVL91865.1]
  LOY51_04965 (FtsW) [UVL91875.1]
GT121
  LOY51_24460 [UVL88870.1]
GTnc
  LOY51_11330 [UVL91429.1]
  LOY51_07425 (PseG) [UVL90716.1]
  LOY51_14050 (NrfB) [UVL86930.1]
PL5
  LOY51_04670 [UVL90199.1]
CE4
  LOY51_08750 (PuuE) [UVL90954.1]
CE11
  LOY51_05000 (LpxC) [UVL90255.1]
CBM48+GH13
  LOY51_10195 (GlgB) [UVL91215.1]
  LOY51_10215 (GlgX) [UVL91219.1]
  LOY51_10235 (TreZ) [UVL91223.1]
CBM50
  LOY51_01470 (LysM) [UVL89606.1]
  LOY51_24285 [UVL88835.1]
  LOY51_20775 [UVL88179.1]